Organism: Stygiolobus azoricus FC6, genome GCF_009729035.1 (Crenarchaeota); 8 of 10 orthologous groups of one pathway present.

- PyrB, Asparta (COG0540; Hte carbamoyltransferase, catalytic subunit): D1868_RS05330 (WP_156006267.1, 297 aa)
- AllB, Dihydroorotase (COG0044; EC 3.5.2.3): D1868_RS05315 (WP_156006263.1, 388 aa), D1868_RS05915 (WP_156006485.1, 420 aa), D1868_RS05940 (WP_156006496.1, 435 aa)
- PyrD, Dihydroorotate dehydrogenase (COG0167; EC 1.3.5.2): D1868_RS05310 (WP_156006261.1, 302 aa)
- PyrE, Orotate phosphoribosyltransferase (COG0461; EC 2.4.2.10): D1868_RS05335 (WP_156006269.1, 196 aa)
- PyrF, Orotidine-5'-phosphate decarboxylase (COG0284; EC 4.1.1.23): D1868_RS05340 (WP_231112475.1, 220 aa)
- PyrH, Uridylate kinase (COG0528; EC 2.7.4.22): D1868_RS04280 (WP_156005891.1, 227 aa)
- Ndk, Nucleoside diphosphate kinase (COG0105; EC 2.7.4.6): D1868_RS01705 (WP_269194909.1, 141 aa)
- PyrG, CTP synthase (UTP-ammonia lyase) (COG0504; EC 6.3.4.2): D1868_RS00975 (WP_156004930.1, 532 aa)
Not found in this genome: PyrC (COG0418), Adk (COG0563)

Pathway or system: Pyrimidine biosynthesis.
